EMBL GEMs Streptococcus plurextorum DSM 22810: Threonine and Lysine Metabolism
Organism: Streptococcus plurextorum DSM 22810
13 reactions and 12 genes.
The model file names no subsystems; reactions are grouped by the subsystem or pathway that their identifiers have in BiGG, VMH, KEGG or MetaCyc, so a group may be only a fragment of its pathway.

1. Aspartate kinase (ASPK), EC 2.7.2.4
   L-Aspartate + ATP <-> 4-Phospho-L-aspartate + ADP  (cytosol)
   Genes: WP_027971921.1

2. Aspartate-semialdehyde dehydrogenase (ASAD), EC 1.2.1.11
   L-Aspartate 4-semialdehyde + NADP+ + Phosphate <-> 4-Phospho-L-aspartate + H+ + NADPH  (cytosol)
   Genes: WP_027970980.1

3. L-allo-threonine dehydrogenase (ATHRDHr), EC 1.1.1.381
   L-Allo-threonine + NADP+ <-> L-2-Amino-3-oxobutanoate + H+ + NADPH  (cytosol)
   Genes: WP_027971145.1

4. Homoserine dehydrogenase (NADPH) (HSDy), EC 1.1.1.3
   L-Homoserine + NADP+ <-> L-Aspartate 4-semialdehyde + H+ + NADPH  (cytosol)
   Genes: WP_027971225.1

5. Dihydrodipicolinate synthase (DHDPS)
   L-Aspartate 4-semialdehyde + Pyruvate -> 2,3-Dihydrodipicolinate + H+ + 2 H2O  (cytosol)
   Genes: WP_027970978.1 or WP_027972167.1

6. Dihydrodipicolinate reductase (NADPH) (DHDPRy), EC 1.3.1.26
   2,3-Dihydrodipicolinate + H+ + NADPH -> NADP+ + 2,3,4,5-Tetrahydrodipicolinate  (cytosol)
   Genes: WP_027971783.1

7. Tetrahydrodipicolinate succinylase (THDPS), EC 2.3.1.117
   H2O + Succinyl-CoA + 2,3,4,5-Tetrahydrodipicolinate -> CoA + N-Succinyl-2-L-amino-6-oxoheptanedioate  (cytosol)

8. Succinyldiaminopimelate transaminase (SDPTA), EC 2.6.1.17
   2-Oxoglutarate + N-Succinyl-LL-2,6-diaminoheptanedioate <-> L-Glutamate + N-Succinyl-2-L-amino-6-oxoheptanedioate  (cytosol)

9. Homoserine kinase (HSK), EC 2.7.1.39
   ATP + L-Homoserine -> ADP + H+ + O-Phospho-L-homoserine  (cytosol)
   Genes: WP_027971224.1

10. Threonine synthase (THRS), EC 4.2.3.1
   H2O + O-Phospho-L-homoserine -> Phosphate + L-Threonine  (cytosol)
   Genes: WP_027972229.1

11. Succinyl-diaminopimelate desuccinylase (SDPDS), EC 3.5.1.18
   H2O + N-Succinyl-LL-2,6-diaminoheptanedioate -> LL-2,6-Diaminoheptanedioate + Succinate  (cytosol)
   Genes: WP_027970956.1 or WP_027971109.1

12. Diaminopimelate epimerase (DAPE), EC 5.1.1.7
   LL-2,6-Diaminoheptanedioate <-> Meso-2,6-Diaminoheptanedioate  (cytosol)

13. Diaminopimelate decarboxylase (DAPDC), EC 4.1.1.20
   Meso-2,6-Diaminoheptanedioate + H+ -> CO2 + L-Lysine  (cytosol)
   Genes: WP_027972384.1